RNA processing > organelle machinery > pre-mRNA splicing > plastidial RNA splicing > splicing factor (OTP70)
Acer truncatum, MapMan bin assignment (PLAZA 5.0)

Identifier: 16.11.4.1.5
Parent bin: RNA processing > organelle machinery > pre-mRNA splicing > plastidial RNA splicing

Genes assigned to this bin (2):
- Atru.chr1.675
- Atru.chr1.670
